Phenylalanine metabolism - Shewanella oneidensis
KEGG pathway son00360
Organism: Shewanella oneidensis (Prokaryotes > Bacteria > other Gammaproteobacteria > Shewanella)
Projected from a reference pathway through KEGG orthologs, so not all of it need apply to this organism.
Class: Metabolism > Amino acid metabolism

Reactions
- Phenylpyruvate <=> L-Phenylalanine. L-Phenylalanine + 2-Oxoglutarate <=> Phenylpyruvate + L-Glutamate (R00694, EC 2.6.1.1, 2.6.1.57, 2.6.1.9). Catalysed by aspartate aminotransferase: aspC (SO_2406); histidinol-phosphate aminotransferase: hisC (SO_2072); aromatic-amino-acid transaminase: aspC (SO_2350).
- Phenylpyruvate => 2-Hydroxyphenylacetate. Phenylpyruvate + Oxygen <=> 2-Hydroxyphenylacetate + CO2 (R01372, EC 1.13.11.27). Catalysed by 4-hydroxyphenylpyruvate dioxygenase: hppD (SO_1962).
- 2-Phenylacetamide => Phenylacetic acid. 2-Phenylacetamide + H2O <=> Phenylacetic acid + Ammonia (R02540, EC 3.5.1.4). Catalysed by amidase: aguB (SO_0888).
- L-Phenylalanine => 2-Phenylacetamide. L-Phenylalanine + Oxygen <=> 2-Phenylacetamide + CO2 (R00698, EC 1.11.1.21). Catalysed by catalase-peroxidase: katG (SO_0725), katG (SO_4405).
- L-Phenylalanine => L-Tyrosine. Tetrahydrobiopterin + L-Phenylalanine + Oxygen <=> Dihydrobiopterin + L-Tyrosine + H2O (R01795, EC 1.14.16.1). Catalysed by phenylalanine-4-hydroxylase: phhA (SO_1666).

Compounds on the reference map, across all species
Pyruvate; Acetyl-CoA; Succinate; L-Phenylalanine; L-Tyrosine; Acetaldehyde; Succinyl-CoA; Fumarate; Phenylpyruvate; trans-Cinnamate; Benzoyl-CoA; Phenylacetyl-CoA; 2-Hydroxy-2,4-pentadienoate; Phenylacetaldehyde; 4-Hydroxyphenylacetate; 3-(2-Hydroxyphenyl)propanoate; trans-2-Hydroxycinnamate; alpha-Oxo-benzeneacetic acid; 3-Oxoadipyl-CoA; D-Phenylalanine; 2-Phenylacetamide; 2-Hydroxy-3-phenylpropenoate; N-Acetyl-L-phenylalanine; 4-Hydroxy-2-oxopentanoate; 3-(2,3-Dihydroxyphenyl)propanoate; Phenylacetylglutamine; 2-Hydroxy-6-oxonona-2,4-diene-1,9-dioate; Phenethylamine; 3-Hydroxyphenylacetate; Phenylacetylglycine; Phenyllactate; Phenylpropanoate; 2-Hydroxyphenylacetate; Phenylethyl alcohol; 2,6-Dihydroxyphenylacetate; Phenylacetic acid; 3-(3-Hydroxyphenyl)propanoic acid; cis-3-(Carboxy-ethyl)-3,5-cyclo-hexadiene-1,2-diol; trans-3-Hydroxycinnamate; cis-3-(3-Carboxyethenyl)-3,5-cyclohexadiene-1,2-diol; trans-2,3-Dihydroxycinnamate; 2-Hydroxy-6-ketononatrienedioate; 5-Carboxy-2-pentenoyl-CoA; (3S)-3-Hydroxyadipyl-CoA; Phenylglyoxylyl-CoA; 3-Oxo-5,6-dehydrosuberyl-CoA; 3-Oxo-5,6-dehydrosuberyl-CoA semialdehyde; 2-Oxepin-2(3H)-ylideneacetyl-CoA; 2-(1,2-Epoxy-1,2-dihydrophenyl)acetyl-CoA; Polyporic acid

Related pathways
- Glycolysis / Gluconeogenesis; Citrate cycle (TCA cycle); Tyrosine metabolism; Benzoate degradation; Phenylalanine, tyrosine and tryptophan biosynthesis; Styrene degradation
